Pathway: Quorum sensing - Hafnia paralvei
KEGG pathway hpar02024
Organism: Hafnia paralvei (Prokaryotes > Bacteria > Enterobacteria > Hafnia)
Genes are placed on KEGG's reference pathway by orthology. The organism may not use every step.
Class: Cellular Processes > Cellular community - prokaryotes

Quorum sensing (QS) is a regulatory system that allows bacteria to share information about cell density and adjust gene expression accordingly. All QS bacteria produce and release chemical signal molecules called autoinducers (AIs) that increase in concentration as a function of cell density. The most commonly studied AIs belong to one of the following three categories: acylated homoserine lactones, also referred to as AI-1, used by Gram-negative bacteria; peptide signals, used by Gram-positive bacteria; and AI-2, used by both Gram-negative and Gram-positive bacteria. QS can be divided into at least 4 steps: production of AIs by the bacterial cell; release of AIs, either actively or passively, into the surrounding environment; recognition of AIs by specific receptors; and leading to changes in gene regulation once they exceed a threshold concentration. The processes controlled by QS include virulence, competence, conjugation, antibiotic production, motility, sporulation, and biofilm formation.

Interactions and regulation (reference wiring, genes placed by orthology)
* Key: -> activation, -| inhibition, => induced expression, =| repressed expression, --- binding, -+- dissociation, ..> indirect effect, -/- lost interaction, ... state change.
* AL518_01745 [qseC] -> AL518_01740 [qseB]; AL518_18940 [kdpE]; AL518_09155 [glrR] (phosphorylation)
* AL518_01740 [qseB] => AL518_16780 [flhD]; AL518_16775 [flhC]
* AL518_09145 [glrK] -> AL518_09155 [glrR] (phosphorylation)
* AL518_00665 [luxS] is linked to R-THMF (relation type not given)
* AL518_17100 [expI] is linked to AL518_17095 [expR] via N-(3-Oxohexanoyl)-L-homoserine lactone/N-(3-Oxooctanoyl)homoserine lactone
* AL518_17095 [expR] => AL518_17100 [expI]; AL518_17095 [expR]
* AL518_17095 [expR] =| AL518_17095 [expR]
* AL518_06105 [crp] => AL518_02950 [zur]

Genes
* AL518_00665: S-ribosylhomocysteine lyase [K07173; EC 4.4.1.21]
* AL518_02275: RNA chaperone Hfq [K03666]
* AL518_13930: anthranilate synthase component 1 [K01657; EC 4.1.3.27]
* AL518_13925: anthranilate synthase component II [K01658; EC 4.1.3.27]
* AL518_15115: 3-deoxy-7-phosphoheptulonate synthase [K01626; EC 2.5.1.54]
* AL518_00605: 3-deoxy-7-phosphoheptulonate synthase [K01626; EC 2.5.1.54]
* AL518_18695: 3-deoxy-7-phosphoheptulonate synthase [K01626; EC 2.5.1.54]
* AL518_01745: two-component system sensor histidine kinase QseC [K07645; EC 2.7.13.3]
* AL518_01740: two-component system response regulator QseB [K07666]
* AL518_09145: sensor histidine kinase [K07711; EC 2.7.13.3]
* AL518_09155: two-component system response regulator GlrR [K07715]
* AL518_16780: flagellar transcriptional regulator FlhD [K02403]
* AL518_16775: flagellar transcriptional regulator FlhC [K02402]
* AL518_18940: two-component system response regulator KdpE [K07667]
* AL518_05685: glutamate decarboxylase [K01580; EC 4.1.1.15]
* AL518_05690: amino acid permease [K20265]
* AL518_07040: amino acid permease [K20265]
* AL518_00490: spermidine/putrescine ABC transporter substrate-binding protein [K02055]
* AL518_00475: ABC transporter permease [K02053]
* AL518_00480: ABC transporter permease [K02054]
* AL518_00485: ABC transporter ATP-binding protein [K02052]
* AL518_05125: branched-chain amino acid ABC transporter substrate-binding protein [K01999]
* AL518_05130: high-affinity branched-chain amino acid ABC transporter permease LivH [K01997]
* livM (AL518_05135): high-affinity branched-chain amino acid ABC transporter permease LivM [K01998]
* livG (AL518_05140): ABC transporter ATP-binding protein [K01995]
* AL518_05145: high-affinity branched-chain amino acid ABC transporter ATP-binding protein LivF [K01996]
* AL518_17100: acyl-homoserine-lactone synthase [K22956; EC 2.3.1.184]
* AL518_17095: LuxR family transcriptional regulator [K19734]
* AL518_11875: Ig-like domain repeat protein [K20276]
* AL518_08415: long-chain fatty acid--CoA ligase [K01897; EC 6.2.1.3]
* AL518_15875: long-chain-fatty-acid--CoA ligase FadD [K01897; EC 6.2.1.3]
* AL518_06105: cAMP-activated global transcriptional regulator CRP [K10914]
* AL518_02950: transcriptional regulator Zur [K09823]
* ribA (AL518_13185): GTP cyclohydrolase II [K01497; EC 3.5.4.25]
* AL518_09915: bifunctional diaminohydroxyphosphoribosylaminopyrimidine deaminase/5-amino-6-(5-phosphoribosylamino)uracil reductase RibD [K11752; EC 3.5.4.26, 1.1.1.193]
* AL518_04425: EamA-like transporter family protein [K09936]
* AL518_04430: EamA-like transporter family protein [K09936]
* AL518_13585: oligopeptide ABC transporter substrate-binding protein OppA [K15580]
* AL518_13800: oligopeptide ABC transporter substrate-binding protein OppA [K15580]
* AL518_07025: oligopeptide ABC transporter substrate-binding protein OppA [K15580]
* AL518_13590: oligopeptide ABC transporter permease OppB [K15581]
* AL518_13595: oligopeptide ABC transporter permease OppC [K15582]
* oppD (AL518_13600): oligopeptide ABC transporter ATP-binding protein OppD [K15583]
* AL518_13605: ABC transporter ATP-binding protein [K10823]
* AL518_15310: nickel ABC transporter substrate-binding protein [K02035]
* AL518_11595: ABC transporter substrate-binding protein [K02035]
* AL518_15315: ABC transporter permease [K02033]
* AL518_15320: ABC transporter permease [K02034]
* AL518_15325: peptide ABC transporter ATP-binding protein [K02031]
* AL518_15330: nickel ABC transporter ATP-binding protein [K02032]
* AL518_04670: membrane protein insertase YidC [K03217]
* AL518_03380: preprotein translocase subunit SecE [K03073]
* AL518_02005: preprotein translocase subunit SecG [K03075]
* AL518_06350: preprotein translocase subunit SecY [K03076]
* AL518_09890: preprotein translocase subunit YajC [K03210]
* AL518_08525: preprotein translocase subunit SecA [K03070; EC 7.4.2.8]
* AL518_05085: signal recognition particle-docking protein FtsY [K03110]
* AL518_04265: protein-export chaperone SecB [K03071]
* AL518_00650: signal recognition particle protein [K03106; EC 3.6.5.4]

Compounds on the reference map, across all species
Oxygen; Orthophosphate; Sulfate; Succinate semialdehyde; 4-Aminobutanoate; L-Noradrenaline; L-Adrenaline; L-Fucose; N-Butyryl-L-homoserine lactone; N-(3-Oxooctanoyl)homoserine lactone; N-Heptanoylhomoserine lactone; N-(3-Hydroxy-7-cis-tetradecenoyl)homoserine lactone; 2-Heptyl-3-hydroxy-quinolone; AI-2; 3',5'-Cyclic diGMP; CAI-1; N-Acyl-L-homoserine lactone; cis-11-Methyl-2-dodecenoic acid; 2-Heptyl-4(1H)-quinolone; N-(4-Coumaroyl)-L-homoserine lactone; (4S)-4-Hydroxy-5-phosphooxypentane-2,3-dione; N-(3-Hydroxybutanoyl)-L-homoserine lactone; N-Hexanoyl-L-homoserine lactone; N-(3-Oxohexanoyl)-L-homoserine lactone; N-Octanoyl-L-homoserine lactone; N-3-Hydroxyoctanoyl-L-homoserine lactone; N-3-Oxo-dodecanoyl-L-homoserine lactone; cis-2-Dodecenoic acid; AIP-1; CSP; CSP; Blp; SHP2; SHP3; cCF10; iCF10; cAD1; iAD1; ComX pheromone; PhrA pentapeptide; PhrC pentapeptide; PhrE pentapeptide; PhrF pentapeptide; PhrG pentapeptide; PhrH pentapeptide; PhrK pentapeptide; NprX peptide; PapR peptide; AIP-2; AIP-3; AIP-4; AgrD peptide; AgrD1 peptide; GBAP; R-THMF

Related pathways
* Flagellar assembly
